AGORA2 Paeniclostridium sordellii R31809: Lysine metabolism
Organism: Paeniclostridium sordellii R31809
5 reactions and 6 genes.
Reactions are grouped by the subsystem they have in other AGORA2 strains.

1. N-acetyl-L,L-diaminopimelate deacetylase (DAPDA), EC 3.5.1.47
   Water + N6-Acetyl-LL-2,6-diaminoheptanedioate <-> LL-2,6-Diaminoheptanedioate + Acetate  (cytoplasm)
   Genes: Paeniclostridium_sordellii_R31809__.RAST.CDS.2733 or Paeniclostridium_sordellii_R31809__.RAST.CDS.485 or Paeniclostridium_sordellii_R31809__.RAST.CDS.1458

2. diaminopimelate epimerase (DAPE), EC 5.1.1.7
   LL-2,6-Diaminoheptanedioate <-> meso-2,6-Diaminoheptanedioate  (cytoplasm)
   Genes: Paeniclostridium_sordellii_R31809__.RAST.CDS.2112

3. L-2-Amino-6-oxopimelate conversion to 2,3,4,5-Tetrahydrodipicolinate (spontaneous) (L2A6ODs)
   L-2-Amino-6-oxopimelate -> Water + proton + 2,3,4,5-Tetrahydrodipicolinate  (cytoplasm)

4. Lysine 2,3-aminomutase (EC 5.4.3.2) (LYSAM)
   L-lysine <-> (3S)-3,6-Diaminohexanoate  (cytoplasm)
   Genes: Paeniclostridium_sordellii_R31809__.RAST.CDS.2531

5. lysine decarboxylase (LYSDC), EC 4.1.1.18
   proton + L-lysine -> 1,5-Diaminopentane + Carbon dioxide  (cytoplasm)
   Genes: Paeniclostridium_sordellii_R31809__.RAST.CDS.451

Genes: Paeniclostridium_sordellii_R31809__.RAST.CDS.2733, Paeniclostridium_sordellii_R31809__.RAST.CDS.485, Paeniclostridium_sordellii_R31809__.RAST.CDS.1458, Paeniclostridium_sordellii_R31809__.RAST.CDS.2112, Paeniclostridium_sordellii_R31809__.RAST.CDS.2531, Paeniclostridium_sordellii_R31809__.RAST.CDS.451